A KEGG organism pathway
Organism: Kaistella haifensis (Prokaryotes > Bacteria > Bacteroidota > Kaistella)
Genes are placed on KEGG's reference pathway by orthology. The organism may not use every step.

Reaction sequence 1:
(1) Octanoyl-[acp] => [Lipoyl-carrier protein E2]-N6-octanoyl-L-lysine. Octanoyl-[acp] + Lipoyl-carrier protein E2 <=> [Lipoyl-carrier protein E2]-N6-octanoyl-L-lysine + Acyl-carrier protein (R12427, EC 2.3.1.181). Catalysed by lipoyl(octanoyl) transferase: lipB (EG338_11560).
(2) [Lipoyl-carrier protein E2]-N6-octanoyl-L-lysine => Enzyme N6-(dihydrolipoyl)lysine. [Lipoyl-carrier protein E2]-N6-octanoyl-L-lysine + [Fe-S] cluster scaffold protein carrying a [4Fe-4S]2+ cluster + 2 S-Adenosyl-L-methionine + 2 Reduced [2Fe-2S] ferredoxin + 8 H+ <=> Enzyme N6-(dihydrolipoyl)lysine + [Fe-S] cluster scaffold protein + 2 Hydrogen sulfide + 4 Fe2+ + 2 L-Methionine + 2 5'-Deoxyadenosine + 2 Oxidized [2Fe-2S] ferredoxin (R12423, EC 2.8.1.8). Catalysed by lipoyl synthase: lipA (EG338_07035).
(3) From the substrate of step 1: Octanoyl-[acp] => [Glycine cleavage system H]-N6-octanoyl-L-lysine. Octanoyl-[acp] + Glycine cleavage system H <=> [Glycine cleavage system H]-N6-octanoyl-L-lysine + Acyl-carrier protein (R12428, EC 2.3.1.181). Catalysed by lipoyl(octanoyl) transferase: lipB.
(4) [Glycine cleavage system H]-N6-octanoyl-L-lysine => Dihydrolipoylprotein. [Glycine cleavage system H]-N6-octanoyl-L-lysine + [Fe-S] cluster scaffold protein carrying a [4Fe-4S]2+ cluster + 2 S-Adenosyl-L-methionine + 2 Reduced [2Fe-2S] ferredoxin + 8 H+ <=> Dihydrolipoylprotein + [Fe-S] cluster scaffold protein + 2 Hydrogen sulfide + 4 Fe2+ + 2 L-Methionine + 2 5'-Deoxyadenosine + 2 Oxidized [2Fe-2S] ferredoxin (R12424, EC 2.8.1.8). Catalysed by lipoyl synthase: lipA.

Reaction sequence 2:
(1) Glycine + Lipoylprotein <=> [Protein]-S8-aminomethyldihydrolipoyllysine + CO2 (R03425, EC 1.4.4.2). Catalysed by glycine cleavage system P protein (glycine dehydrogenase): gcvP (EG338_10795).
(2) [Protein]-S8-aminomethyldihydrolipoyllysine + Tetrahydrofolate <=> Dihydrolipoylprotein + 5,10-Methylenetetrahydrofolate + Ammonia (R04125, EC 2.1.2.10). Catalysed by glycine cleavage system T protein (aminomethyltransferase): gcvT (EG338_07655).
(3) Dihydrolipoylprotein <=> Lipoylprotein. Dihydrolipoylprotein + NAD+ <=> Lipoylprotein + NADH + H+ (R03815, EC 1.8.1.4). Catalysed by dihydrolipoyl dehydrogenase: lpdA (EG338_10140), lpdA (EG338_10375).
(4) From the substrate of step 2: Glycine + Tetrahydrofolate => Ammonia + 5,10-Methylenetetrahydrofolate. Glycine + Tetrahydrofolate + NAD+ <=> 5,10-Methylenetetrahydrofolate + Ammonia + CO2 + NADH + H+ (R01221, EC 1.4.1.27). Catalysed by glycine cleavage system P protein (glycine dehydrogenase): gcvP; dihydrolipoyl dehydrogenase: lpdA; glycine cleavage system T protein (aminomethyltransferase): gcvT; glycine cleavage system H protein: gcvH (EG338_00240).

Further reactions:
* Pyruvate + Thiamin diphosphate => 2-(alpha-Hydroxyethyl)thiamine diphosphate. Pyruvate + Thiamin diphosphate <=> 2-(alpha-Hydroxyethyl)thiamine diphosphate + CO2 (R00014, EC 1.2.4.1). Catalysed by pyruvate dehydrogenase E1 component subunit alpha: pdhA (EG338_11180); pyruvate dehydrogenase E1 component subunit beta: EG338_12790.
* 2-(alpha-Hydroxyethyl)thiamine diphosphate + Enzyme N6-(lipoyl)lysine <=> [Dihydrolipoyllysine-residue acetyltransferase] S-acetyldihydrolipoyllysine + Thiamin diphosphate (R03270, EC 1.2.4.1). Catalysed by pyruvate dehydrogenase E1 component subunit alpha: pdhA; pyruvate dehydrogenase E1 component subunit beta: EG338_12790.
* Enzyme N6-(dihydrolipoyl)lysine <=> Enzyme N6-(lipoyl)lysine. Enzyme N6-(dihydrolipoyl)lysine + NAD+ <=> Enzyme N6-(lipoyl)lysine + NADH + H+ (R07618, EC 1.8.1.4). Catalysed by dihydrolipoyl dehydrogenase: lpdA.
* 2-Oxoglutarate + Thiamin diphosphate => 3-Carboxy-1-hydroxypropyl-ThPP. 2-Oxoglutarate + Thiamin diphosphate <=> 3-Carboxy-1-hydroxypropyl-ThPP + CO2 (R00621, EC 1.2.4.2). Catalysed by 2-oxoglutarate dehydrogenase E1 component: EG338_08830.
* 3-Carboxy-1-hydroxypropyl-ThPP + Enzyme N6-(lipoyl)lysine <=> [Dihydrolipoyllysine-residue succinyltransferase] S-succinyldihydrolipoyllysine + Thiamin diphosphate (R03316, EC 1.2.4.2). Catalysed by 2-oxoglutarate dehydrogenase E1 component: EG338_08830.
* Links Thiamin diphosphate + 3-Methyl-2-oxobutanoic acid and 2-Methyl-1-hydroxypropyl-ThPP. 3-Methyl-2-oxobutanoic acid + Thiamin diphosphate <=> 2-Methyl-1-hydroxypropyl-ThPP + CO2 (R07599, EC 1.2.4.4). Catalysed by 2-oxoisovalerate dehydrogenase E1 component: EG338_10980.
* Links 2-Methyl-1-hydroxypropyl-ThPP + Enzyme N6-(lipoyl)lysine and Thiamin diphosphate + [Dihydrolipoyllysine-residue (2-methylpropanoyl)transferase] S-(2-methylpropanoyl)dihydrolipoyllysine. 2-Methyl-1-hydroxypropyl-ThPP + Enzyme N6-(lipoyl)lysine <=> [Dihydrolipoyllysine-residue (2-methylpropanoyl)transferase] S-(2-methylpropanoyl)dihydrolipoyllysine + Thiamin diphosphate (R07600, EC 1.2.4.4). Catalysed by 2-oxoisovalerate dehydrogenase E1 component: EG338_10980.
* Links Thiamin diphosphate + 4-Methyl-2-oxopentanoate and 3-Methyl-1-hydroxybutyl-ThPP. 4-Methyl-2-oxopentanoate + Thiamin diphosphate <=> 3-Methyl-1-hydroxybutyl-ThPP + CO2 (R07601, EC 1.2.4.4). Catalysed by 2-oxoisovalerate dehydrogenase E1 component: EG338_10980.
* Links 3-Methyl-1-hydroxybutyl-ThPP + Enzyme N6-(lipoyl)lysine and Thiamin diphosphate + [Dihydrolipoyllysine-residue (2-methylpropanoyl)transferase] S-(3-methylbutanoyl)dihydrolipoyllysine. 3-Methyl-1-hydroxybutyl-ThPP + Enzyme N6-(lipoyl)lysine <=> [Dihydrolipoyllysine-residue (2-methylpropanoyl)transferase] S-(3-methylbutanoyl)dihydrolipoyllysine + Thiamin diphosphate (R07602, EC 1.2.4.4). Catalysed by 2-oxoisovalerate dehydrogenase E1 component: EG338_10980.
* Links Thiamin diphosphate + (S)-3-Methyl-2-oxopentanoic acid and 2-Methyl-1-hydroxybutyl-ThPP. (S)-3-Methyl-2-oxopentanoic acid + Thiamin diphosphate <=> 2-Methyl-1-hydroxybutyl-ThPP + CO2 (R07603, EC 1.2.4.4). Catalysed by 2-oxoisovalerate dehydrogenase E1 component: EG338_10980.
* Links 2-Methyl-1-hydroxybutyl-ThPP + Enzyme N6-(lipoyl)lysine and Thiamin diphosphate + [Dihydrolipoyllysine-residue (2-methylpropanoyl)transferase] S-(2-methylbutanoyl)dihydrolipoyllysine. 2-Methyl-1-hydroxybutyl-ThPP + Enzyme N6-(lipoyl)lysine <=> [Dihydrolipoyllysine-residue (2-methylpropanoyl)transferase] S-(2-methylbutanoyl)dihydrolipoyllysine + Thiamin diphosphate (R07604, EC 1.2.4.4). Catalysed by 2-oxoisovalerate dehydrogenase E1 component: EG338_10980.
* [Dihydrolipoyllysine-residue succinyltransferase] S-glutaryldihydrolipoyllysine => Enzyme N6-(dihydrolipoyl)lysine + Glutaryl-CoA. Glutaryl-CoA + Enzyme N6-(dihydrolipoyl)lysine <=> CoA + [Dihydrolipoyllysine-residue succinyltransferase] S-glutaryldihydrolipoyllysine (R02571, EC 2.3.1.61). Catalysed by 2-oxoglutarate dehydrogenase E2 component (dihydrolipoamide succinyltransferase): odhB (EG338_08835), EG338_11545.
* [Dihydrolipoyllysine-residue succinyltransferase] S-succinyldihydrolipoyllysine => Succinyl-CoA + Enzyme N6-(dihydrolipoyl)lysine. Succinyl-CoA + Enzyme N6-(dihydrolipoyl)lysine <=> CoA + [Dihydrolipoyllysine-residue succinyltransferase] S-succinyldihydrolipoyllysine (R02570, EC 2.3.1.61). Catalysed by 2-oxoglutarate dehydrogenase E2 component (dihydrolipoamide succinyltransferase): odhB, EG338_11545.
* (R)-Lipoate => Lipoyl-AMP. ATP + (R)-Lipoate <=> Diphosphate + Lipoyl-AMP (R07770, EC 6.3.1.20). Catalysed by lipoate---protein ligase: EG338_06335.
* Octanoic acid => [Lipoyl-carrier protein E2]-N6-octanoyl-L-lysine. ATP + Octanoic acid + Lipoyl-carrier protein E2 <=> [Lipoyl-carrier protein E2]-N6-octanoyl-L-lysine + AMP + Diphosphate (R12429, EC 6.3.1.20). Catalysed by lipoate---protein ligase: EG338_06335.
* (R)-Lipoate => Lipoylprotein. ATP + (R)-Lipoate + Glycine cleavage system H <=> Lipoylprotein + AMP + Diphosphate (R12433, EC 6.3.1.20). Catalysed by lipoate---protein ligase: EG338_06335.
* Dihydrolipoate => Dihydrolipoyl-AMP. ATP + Dihydrolipoate <=> Dihydrolipoyl-AMP + Diphosphate (R12434). Catalysed by lipoate---protein ligase: EG338_06335.
* (R)-Lipoate => Enzyme N6-(lipoyl)lysine. ATP + (R)-Lipoate + Lipoyl-carrier protein E2 <=> Enzyme N6-(lipoyl)lysine + AMP + Diphosphate (R12449, EC 6.3.1.20). Catalysed by lipoate---protein ligase: EG338_06335.

Name of this pathway: Lipoic acid metabolism - Kaistella haifensis
KEGG pathway khi00785
Class: Metabolism > Metabolism of cofactors and vitamins

Modules complete in this genome:
* Glycine cleavage system (M00621)
* Lipoic acid biosynthesis, plants and bacteria, octanoyl-ACP => dihydrolipoyl-E2/H (M00881)
